Organism: Brassica oleracea
Source: PlantRegMap (part 2 of 2)

Genes with the motif in their promoter, continued:
LOC106318300, LOC106318308, LOC106318313, LOC106318319, LOC106318349, LOC106318405, LOC106318418, LOC106318422, LOC106318429, LOC106318448, LOC106318475, LOC106318477, LOC106318478, LOC106318521, LOC106318537, LOC106318547, LOC106318550, LOC106318551, LOC106318558, LOC106318559, LOC106318567, LOC106318584, LOC106318648, LOC106318650, LOC106318655,
LOC106318677, LOC106318714, LOC106318739, LOC106318754, LOC106318757, LOC106318762, LOC106318793, LOC106318830, LOC106318831, LOC106318867, LOC106318887, LOC106318897, LOC106318924, LOC106318928, LOC106318932, LOC106318950, LOC106318952, LOC106318953, LOC106318954, LOC106318962, LOC106318969, LOC106318979, LOC106318986, LOC106319009, LOC106319024,
LOC106319030, LOC106319034, LOC106319036, LOC106319038, LOC106319043, LOC106319051, LOC106319054, LOC106319087, LOC106319093, LOC106319156, LOC106319205, LOC106319210, LOC106319229, LOC106319258, LOC106319276, LOC106319282, LOC106319291, LOC106319298, LOC106319312, LOC106319320, LOC106319326, LOC106319333, LOC106319342, LOC106319390, LOC106319433,
LOC106319443, LOC106319448, LOC106319481, LOC106319494, LOC106319513, LOC106319515, LOC106319538, LOC106319579, LOC106319609, LOC106319650, LOC106319663, LOC106319691, LOC106319754, LOC106319781, LOC106319782, LOC106319794, LOC106319795, LOC106319799, LOC106319815, LOC106319816, LOC106319869, LOC106319883, LOC106319889, LOC106319908, LOC106319922,
LOC106319935, LOC106319937, LOC106319968, LOC106320021, LOC106320055, LOC106320078, LOC106320096, LOC106320120, LOC106320142, LOC106320154, LOC106320162, LOC106320174, LOC106320188, LOC106320190, LOC106320212, LOC106320214, LOC106320215, LOC106320228, LOC106320233, LOC106320239, LOC106320247, LOC106320273, LOC106320353, LOC106320372, LOC106320385,
LOC106320416, LOC106320422, LOC106320423, LOC106320445, LOC106320446, LOC106320481, LOC106320483, LOC106320497, LOC106320521, LOC106320527, LOC106320537, LOC106320547, LOC106320583, LOC106320587, LOC106320629, LOC106320638, LOC106320639, LOC106320647, LOC106320654, LOC106320679, LOC106320722, LOC106320733, LOC106320743, LOC106320776, LOC106320785,
LOC106320796, LOC106320823, LOC106320842, LOC106320861, LOC106320864, LOC106320870, LOC106320910, LOC106320990, LOC106321000, LOC106321020, LOC106321106, LOC106321173, LOC106321193, LOC106321206, LOC106321210, LOC106321223, LOC106321224, LOC106321233, LOC106321234, LOC106321236, LOC106321252, LOC106321254, LOC106321257, LOC106321302, LOC106321303,
LOC106321310, LOC106321471, LOC106321472, LOC106321504, LOC106321516, LOC106321535, LOC106321563, LOC106321672, LOC106321685, LOC106321771, LOC106321806, LOC106321807, LOC106321815, LOC106321860, LOC106321863, LOC106321944, LOC106321997, LOC106322043, LOC106322096, LOC106322115, LOC106322120, LOC106322124, LOC106322177, LOC106322180, LOC106322197,
LOC106322244, LOC106322316, LOC106322318, LOC106322349, LOC106322406, LOC106322445, LOC106322447, LOC106322473, LOC106322481, LOC106322489, LOC106322546, LOC106322578, LOC106322579, LOC106322590, LOC106322611, LOC106322634, LOC106322641, LOC106322652, LOC106322660, LOC106322679, LOC106322685, LOC106322687, LOC106322694, LOC106322717, LOC106322737,
LOC106322756, LOC106322793, LOC106322796, LOC106322818, LOC106322841, LOC106322852, LOC106322862, LOC106322896, LOC106322912, LOC106322918, LOC106322948, LOC106322971, LOC106322995, LOC106323060, LOC106323094, LOC106323109, LOC106323128, LOC106323138, LOC106323199, LOC106323218, LOC106323235, LOC106323250, LOC106323268, LOC106323271, LOC106323301,
LOC106323319, LOC106323341, LOC106323374, LOC106323441, LOC106323459, LOC106323483, LOC106323502, LOC106323578, LOC106323583, LOC106323594, LOC106323624, LOC106323657, LOC106323664, LOC106323692, LOC106323727, LOC106323751, LOC106323774, LOC106323775, LOC106323776, LOC106323777, LOC106323790, LOC106323798, LOC106323817, LOC106323823, LOC106323870,
LOC106323885, LOC106323886, LOC106323904, LOC106323917, LOC106323975, LOC106324045, LOC106324065, LOC106324073, LOC106324076, LOC106324096, LOC106324120, LOC106324141, LOC106324148, LOC106324154, LOC106324157, LOC106324218, LOC106324244, LOC106324247, LOC106324251, LOC106324257, LOC106324280, LOC106324292, LOC106324333, LOC106324358, LOC106324370,
LOC106324400, LOC106324412, LOC106324447, LOC106324450, LOC106324451, LOC106324456, LOC106324479, LOC106324503, LOC106324518, LOC106324534, LOC106324562, LOC106324567, LOC106324589, LOC106324600, LOC106324625, LOC106324631, LOC106324653, LOC106324655, LOC106324694, LOC106324695, LOC106324703, LOC106324712, LOC106324742, LOC106324768, LOC106324804,
LOC106324819, LOC106324844, LOC106324878, LOC106324880, LOC106324896, LOC106324915, LOC106324923, LOC106324933, LOC106324939, LOC106324943, LOC106324959, LOC106325000, LOC106325011, LOC106325019, LOC106325026, LOC106325127, LOC106325137, LOC106325138, LOC106325182, LOC106325184, LOC106325187, LOC106325222, LOC106325231, LOC106325255, LOC106325292,
LOC106325303, LOC106325317, LOC106325329, LOC106325341, LOC106325368, LOC106325429, LOC106325530, LOC106325537, LOC106325591, LOC106325637, LOC106325645, LOC106325662, LOC106325669, LOC106325675, LOC106325707, LOC106325715, LOC106325736, LOC106325849, LOC106325851, LOC106325921, LOC106325927, LOC106326008, LOC106326010, LOC106326037, LOC106326091,
LOC106326143, LOC106326149, LOC106326233, LOC106326283, LOC106326301, LOC106326330, LOC106326355, LOC106326376, LOC106326402, LOC106326422, LOC106326434, LOC106326444, LOC106326469, LOC106326494, LOC106326534, LOC106326558, LOC106326588, LOC106326665, LOC106326673, LOC106326718, LOC106326726, LOC106326763, LOC106326797, LOC106326828, LOC106326839,
LOC106326880, LOC106326932, LOC106326938, LOC106326943, LOC106326961, LOC106326962, LOC106326965, LOC106326972, LOC106326975, LOC106326976, LOC106326990, LOC106326999, LOC106327025, LOC106327033, LOC106327098, LOC106327119, LOC106327128, LOC106327175, LOC106327189, LOC106327203, LOC106327222, LOC106327232, LOC106327242, LOC106327254, LOC106327270,
LOC106327287, LOC106327295, LOC106327328, LOC106327335, LOC106327341, LOC106327346, LOC106327350, LOC106327352, LOC106327371, LOC106327377, LOC106327399, LOC106327425, LOC106327459, LOC106327465, LOC106327494, LOC106327512, LOC106327517, LOC106327521, LOC106327524, LOC106327570, LOC106327581, LOC106327636, LOC106327691, LOC106327699, LOC106327820,
LOC106327827, LOC106327907, LOC106327932, LOC106327945, LOC106327960, LOC106328010, LOC106328011, LOC106328020, LOC106328074, LOC106328078, LOC106328080, LOC106328097, LOC106328104, LOC106328124, LOC106328135, LOC106328136, LOC106328162, LOC106328178, LOC106328179, LOC106328188, LOC106328283, LOC106328296, LOC106328305, LOC106328321, LOC106328351,
LOC106328367, LOC106328374, LOC106328390, LOC106328404, LOC106328421, LOC106328437, LOC106328438, LOC106328445, LOC106328460, LOC106328521, LOC106328526, LOC106328530, LOC106328535, LOC106328540, LOC106328544, LOC106328552, LOC106328563, LOC106328587, LOC106328623, LOC106328692, LOC106328713, LOC106328753, LOC106328758, LOC106328761, LOC106328774,
LOC106328782, LOC106328786, LOC106328790, LOC106328801, LOC106328803, LOC106328804, LOC106328825, LOC106328844, LOC106328846, LOC106328859, LOC106328860, LOC106328896, LOC106328904, LOC106328914, LOC106328945, LOC106329000, LOC106329007, LOC106329028, LOC106329032, LOC106329068, LOC106329080, LOC106329089, LOC106329101, LOC106329155, LOC106329176,
LOC106329180, LOC106329269, LOC106329285, LOC106329297, LOC106329315, LOC106329325, LOC106329335, LOC106329365, LOC106329367, LOC106329423, LOC106329441, LOC106329464, LOC106329469, LOC106329470, LOC106329473, LOC106329479, LOC106329497, LOC106329528, LOC106329545, LOC106329563, LOC106329598, LOC106329615, LOC106329633, LOC106329676, LOC106329696,
LOC106329715, LOC106329735, LOC106329737, LOC106329787, LOC106329789, LOC106329810, LOC106329888, LOC106329934, LOC106329986, LOC106329991, LOC106329994, LOC106330047, LOC106330085, LOC106330086, LOC106330093, LOC106330169, LOC106330191, LOC106330203, LOC106330208, LOC106330209, LOC106330217, LOC106330221, LOC106330262, LOC106330283, LOC106330290,
LOC106330377, LOC106330386, LOC106330390, LOC106330413, LOC106330424, LOC106330447, LOC106330452, LOC106330461, LOC106330462, LOC106330463, LOC106330484, LOC106330531, LOC106330542, LOC106330543, LOC106330547, LOC106330557, LOC106330565, LOC106330585, LOC106330593, LOC106330651, LOC106330661, LOC106330687, LOC106330688, LOC106330696, LOC106330699,
LOC106330708, LOC106330709, LOC106330710, LOC106330744, LOC106330747, LOC106330773, LOC106330798, LOC106330802, LOC106330803, LOC106330820, LOC106330829, LOC106330840, LOC106330846, LOC106330855, LOC106330856, LOC106330865, LOC106330870, LOC106330887, LOC106330896, LOC106330920, LOC106330924, LOC106330950, LOC106330958, LOC106330961, LOC106330990,
LOC106331027, LOC106331029, LOC106331074, LOC106331082, LOC106331083, LOC106331100, LOC106331102, LOC106331108, LOC106331120, LOC106331183, LOC106331230, LOC106331235, LOC106331239, LOC106331259, LOC106331260, LOC106331276, LOC106331323, LOC106331333, LOC106331345, LOC106331347, LOC106331382, LOC106331388, LOC106331401, LOC106331415, LOC106331435,
LOC106331437, LOC106331481, LOC106331487, LOC106331490, LOC106331508, LOC106331569, LOC106331596, LOC106331610, LOC106331620, LOC106331629, LOC106331631, LOC106331644, LOC106331667, LOC106331674, LOC106331675, LOC106331683, LOC106331714, LOC106331715, LOC106331717, LOC106331731, LOC106331738, LOC106331743, LOC106331745, LOC106331763, LOC106331766,
LOC106331786, LOC106331787, LOC106331789, LOC106331801, LOC106331806, LOC106331850, LOC106331875, LOC106331879, LOC106331884, LOC106331918, LOC106331927, LOC106331930, LOC106331952, LOC106331965, LOC106331970, LOC106331985, LOC106331987, LOC106331989, LOC106332011, LOC106332046, LOC106332054, LOC106332091, LOC106332115, LOC106332118, LOC106332149,
LOC106332173, LOC106332176, LOC106332180, LOC106332185, LOC106332191, LOC106332196, LOC106332206, LOC106332209, LOC106332233, LOC106332251, LOC106332254, LOC106332267, LOC106332315, LOC106332319, LOC106332339, LOC106332348, LOC106332360, LOC106332405, LOC106332409, LOC106332424, LOC106332433, LOC106332452, LOC106332560, LOC106332594, LOC106332636,
LOC106332698, LOC106332711, LOC106332744, LOC106332752, LOC106332776, LOC106332787, LOC106332811, LOC106332818, LOC106332820, LOC106332834, LOC106332844, LOC106332849, LOC106332858, LOC106332863, LOC106332898, LOC106332915, LOC106332952, LOC106332990, LOC106333002, LOC106333045, LOC106333057, LOC106333060, LOC106333067, LOC106333131, LOC106333132,
LOC106333157, LOC106333177, LOC106333182, LOC106333189, LOC106333213, LOC106333261, LOC106333271, LOC106333282, LOC106333357, LOC106333358, LOC106333359, LOC106333378, LOC106333385, LOC106333454, LOC106333514, LOC106333537, LOC106333574, LOC106333586, LOC106333601, LOC106333613, LOC106333692, LOC106333695, LOC106333696, LOC106333716, LOC106333728,
LOC106333730, LOC106333744, LOC106333775, LOC106333785, LOC106333787, LOC106333804, LOC106333835, LOC106333857, LOC106333863, LOC106333902, LOC106333921, LOC106333933, LOC106333939, LOC106333947, LOC106333958, LOC106333983, LOC106334024, LOC106334081, LOC106334090, LOC106334122, LOC106334126, LOC106334151, LOC106334189, LOC106334219, LOC106334249,
LOC106334268, LOC106334286, LOC106334300, LOC106334304, LOC106334348, LOC106334424, LOC106334425, LOC106334430, LOC106334445, LOC106334446, LOC106334452, LOC106334453, LOC106334458, LOC106334460, LOC106334476, LOC106334489, LOC106334491, LOC106334564, LOC106334588, LOC106334602, LOC106334624, LOC106334634, LOC106334669, LOC106334672, LOC106334675,
LOC106334687, LOC106334749, LOC106334762, LOC106334768, LOC106334780, LOC106334846, LOC106334850, LOC106334910, LOC106334916, LOC106334935, LOC106334965, LOC106334987, LOC106334989, LOC106334994, LOC106335036, LOC106335046, LOC106335060, LOC106335064, LOC106335067, LOC106335075, LOC106335080, LOC106335087, LOC106335114, LOC106335120, LOC106335150,
LOC106335164, LOC106335165, LOC106335172, LOC106335184, LOC106335239, LOC106335246, LOC106335247, LOC106335249, LOC106335282, LOC106335297, LOC106335304, LOC106335347, LOC106335365, LOC106335377, LOC106335421, LOC106335428, LOC106335450, LOC106335471, LOC106335486, LOC106335487, LOC106335563, LOC106335608, LOC106335631, LOC106335672, LOC106335686,
LOC106335692, LOC106335726, LOC106335733, LOC106335777, LOC106335795, LOC106335826, LOC106335850, LOC106335860, LOC106335867, LOC106335915, LOC106335923, LOC106335926, LOC106335932, LOC106335936, LOC106335951, LOC106335954, LOC106335976, LOC106335991, LOC106336004, LOC106336010, LOC106336016, LOC106336023, LOC106336034, LOC106336064, LOC106336085,
LOC106336091, LOC106336102, LOC106336129, LOC106336153, LOC106336175, LOC106336196, LOC106336213, LOC106336219, LOC106336232, LOC106336234, LOC106336272, LOC106336281, LOC106336314, LOC106336315, LOC106336319, LOC106336333, LOC106336355, LOC106336368, LOC106336380, LOC106336391, LOC106336404, LOC106336410, LOC106336459, LOC106336463, LOC106336478,
LOC106336484, LOC106336569, LOC106336584, LOC106336597, LOC106336604, LOC106336614, LOC106336638, LOC106336651, LOC106336660, LOC106336683, LOC106336709, LOC106336758, LOC106336762, LOC106336791, LOC106336794, LOC106336825, LOC106336877, LOC106336882, LOC106336913, LOC106336931, LOC106336932, LOC106336956, LOC106336965, LOC106336994, LOC106337008,
LOC106337050, LOC106337067, LOC106337078, LOC106337094, LOC106337096, LOC106337097, LOC106337099, LOC106337111, LOC106337123, LOC106337139, LOC106337179, LOC106337195, LOC106337202, LOC106337245, LOC106337253, LOC106337298, LOC106337302, LOC106337307, LOC106337321, LOC106337332, LOC106337354, LOC106337375, LOC106337409, LOC106337428, LOC106337442,
LOC106337447, LOC106337471, LOC106337477, LOC106337478, LOC106337492, LOC106337503, LOC106337508, LOC106337527, LOC106337549, LOC106337609, LOC106337613, LOC106337638, LOC106337651, LOC106337674, LOC106337678, LOC106337680, LOC106337688, LOC106337724, LOC106337755, LOC106337773, LOC106337791, LOC106337797, LOC106337807, LOC106337808, LOC106337839,
LOC106337850, LOC106337855, LOC106337883, LOC106337884, LOC106337888, LOC106337891, LOC106337901, LOC106337943, LOC106337970, LOC106337971, LOC106337983, LOC106337998, LOC106338003, LOC106338048, LOC106338062, LOC106338079, LOC106338103, LOC106338171, LOC106338183, LOC106338193, LOC106338214, LOC106338238, LOC106338254, LOC106338255, LOC106338271,
LOC106338276, LOC106338282, LOC106338353, LOC106338381, LOC106338395, LOC106338399, LOC106338413, LOC106338414, LOC106338429, LOC106338437, LOC106338460, LOC106338512, LOC106338535, LOC106338566, LOC106338573, LOC106338597, LOC106338640, LOC106338644, LOC106338709, LOC106338713, LOC106338724, LOC106338733, LOC106338750, LOC106338756, LOC106338768,
LOC106338777, LOC106338846, LOC106338876, LOC106338877, LOC106338884, LOC106338901, LOC106338915, LOC106338929, LOC106338933, LOC106338946, LOC106338971, LOC106338976, LOC106338987, LOC106339043, LOC106339049, LOC106339066, LOC106339079, LOC106339094, LOC106339110, LOC106339162, LOC106339177, LOC106339192, LOC106339196, LOC106339197, LOC106339220,
LOC106339231, LOC106339232, LOC106339243, LOC106339256, LOC106339261, LOC106339283, LOC106339284, LOC106339364, LOC106339370, LOC106339392, LOC106339408, LOC106339420, LOC106339448, LOC106339465, LOC106339474, LOC106339506, LOC106339520, LOC106339521, LOC106339564, LOC106339587, LOC106339621, LOC106339640, LOC106339658, LOC106339661, LOC106339691,
LOC106339718, LOC106339737, LOC106339787, LOC106339810, LOC106339814, LOC106339842, LOC106339849, LOC106339902, LOC106339921, LOC106339936, LOC106339954, LOC106339965, LOC106339967, LOC106339979, LOC106340001, LOC106340026, LOC106340044, LOC106340068, LOC106340080, LOC106340086, LOC106340111, LOC106340150, LOC106340175, LOC106340177, LOC106340203,
LOC106340298, LOC106340301, LOC106340366, LOC106340382, LOC106340415, LOC106340522, LOC106340557, LOC106340641, LOC106340702, LOC106340706, LOC106340727, LOC106340831, LOC106340899, LOC106340900, LOC106340922, LOC106340936, LOC106341043, LOC106341044, LOC106341048, LOC106341079, LOC106341093, LOC106341094, LOC106341096, LOC106341098, LOC106341110,
LOC106341112, LOC106341139, LOC106341160, LOC106341163, LOC106341166, LOC106341171, LOC106341182, LOC106341186, LOC106341187, LOC106341228, LOC106341234, LOC106341245, LOC106341249, LOC106341252, LOC106341260, LOC106341274, LOC106341277, LOC106341287, LOC106341323, LOC106341344, LOC106341365, LOC106341405, LOC106341454, LOC106341477, LOC106341486,
LOC106341528, LOC106341601, LOC106341690, LOC106341691, LOC106341708, LOC106341723, LOC106341751, LOC106341763, LOC106341773, LOC106341783, LOC106341802, LOC106341838, LOC106341844, LOC106341854, LOC106341861, LOC106341865, LOC106341874, LOC106341899, LOC106341911, LOC106341915, LOC106341945, LOC106341960, LOC106341975, LOC106342005, LOC106342029,
LOC106342053, LOC106342068, LOC106342091, LOC106342099, LOC106342109, LOC106342112, LOC106342126, LOC106342216, LOC106342227, LOC106342236, LOC106342266, LOC106342327, LOC106342332, LOC106342345, LOC106342401, LOC106342411, LOC106342413, LOC106342463, LOC106342501, LOC106342513, LOC106342532, LOC106342534, LOC106342540, LOC106342546, LOC106342594,
LOC106342595, LOC106342604, LOC106342616, LOC106342634, LOC106342637, LOC106342660, LOC106342679, LOC106342719, LOC106342724, LOC106342731, LOC106342745, LOC106342788, LOC106342791, LOC106342797, LOC106342824, LOC106342851, LOC106342853, LOC106342898, LOC106342914, LOC106342931, LOC106342963, LOC106342971, LOC106342983, LOC106342996, LOC106342997,
LOC106343002, LOC106343084, LOC106343086, LOC106343109, LOC106343120, LOC106343128, LOC106343146, LOC106343147, LOC106343157, LOC106343164, LOC106343209, LOC106343213, LOC106343219, LOC106343234, LOC106343248, LOC106343252, LOC106343294, LOC106343316, LOC106343331, LOC106343398, LOC106343405, LOC106343431, LOC106343485, LOC106343487, LOC106343494,
LOC106343507, LOC106343509, LOC106343510, LOC106343515, LOC106343518, LOC106343553, LOC106343588, LOC106343642, LOC106343666, LOC106343697, LOC106343707, LOC106343719, LOC106343750, LOC106343757, LOC106343761, LOC106343817, LOC106343833, LOC106343837, LOC106343849, LOC106343885, LOC106343892, LOC106343895, LOC106343902, LOC106343915, LOC106343921,
LOC106343937, LOC106343951, LOC106343961, LOC106343976, LOC106343978, LOC106343991, LOC106344015, LOC106344026, LOC106344031, LOC106344035, LOC106344044, LOC106344058, LOC106344063, LOC106344092, LOC106344154, LOC106344187, LOC106344225, LOC106344272, LOC106344278, LOC106344282, LOC106344307, LOC106344309, LOC106344325, LOC106344333, LOC106344353,
LOC106344376, LOC106344382, LOC106344383, LOC106344393, LOC106344403, LOC106344407, LOC106344456, LOC106344473, LOC106344491, LOC106344497, LOC106344509, LOC106344515, LOC106344562, LOC106344566, LOC106344568, LOC106344570, LOC106344592, LOC106344602, LOC106344608, LOC106344663, LOC106344664, LOC106344726, LOC106344767, LOC106344771, LOC106344795,
LOC106344800, LOC106344817, LOC106344843, LOC106344850, LOC106344874, LOC106344895, LOC106344946, LOC106344967, LOC106344980, LOC106344998, LOC106345020, LOC106345029, LOC106345041, LOC106345057, LOC106345076, LOC106345084, LOC106345101, LOC106345142, nad3, nad5, orf101b, orf115b, orf116, rpl2, TRNAA-AGC,
TRNAA-CGC, TRNAA-UGC, TRNAC-GCA, TRNAD-GUC, TRNAE-CUC, TRNAE-UUC, TRNAF-GAA, TRNAG-CCC, TRNAG-GCC, TRNAG-UCC, TRNAH-GUG, TRNAK-UUU, TRNAL-AAG, TRNAL-CAA, TRNAL-CAG, TRNAM-CAU, TRNAN-GUU, TRNAP-AGG, TRNAP-UGG, TRNAQ-UUG, TRNAR-CCU, TRNAS-CGA, TRNAS-UGA, TRNAT-AGU, TRNAT-UGU,
TRNAV-AAC, TRNAV-UAC, TRNAW-CCA

Regulon: LOC106327715 targets
